A KEGG organism pathway
Organism: Pseudomonas tensinigenes (Prokaryotes > Bacteria > other Gammaproteobacteria > Pseudomonas)
The steps and any description are KEGG's general ones. This genome's genes are matched to them by orthology.

## Reactions
  alpha-Aminopropiononitrile => Alanine. alpha-Aminopropiononitrile + 2 H2O <=> Alanine + Ammonia (R03542, EC 3.5.5.1). Catalysed by nitrilase: HU718_015995.
  gamma-Amino-gamma-cyanobutanoate => Glutamate. gamma-Amino-gamma-cyanobutanoate + 2 H2O <=> Glutamate + Ammonia (R01887, EC 3.5.5.1). Catalysed by nitrilase: HU718_015995.
  L-Asparagine => L-Aspartate. L-Asparagine + H2O <=> L-Aspartate + Ammonia (R00485, EC 3.5.1.1). Catalysed by L-asparaginase: HU718_000585.
  3-Cyano-L-alanine => gamma-Glutamyl-beta-cyanoalanine. 3-Cyano-L-alanine + L-Glutamate <=> gamma-Glutamyl-beta-cyanoalanine + H2O (R03970, EC 2.3.2.2). Catalysed by gamma-glutamyltranspeptidase / glutathione hydrolase: ggt (HU718_014595), ggt (HU718_019040), ggt (HU718_025715).
  3-Aminopropiononitrile => gamma-Glutamyl-beta-aminopropiononitrile. 3-Aminopropiononitrile + L-Glutamate <=> gamma-Glutamyl-beta-aminopropiononitrile + H2O (R03971, EC 2.3.2.2). Catalysed by gamma-glutamyltranspeptidase / glutathione hydrolase: ggt.
  Dhurrin => (S)-4-Hydroxymandelonitrile. Dhurrin + H2O <=> (S)-4-Hydroxymandelonitrile + beta-D-Glucose (R10035, EC 3.2.1.21). Catalysed by beta-glucosidase: bglX (HU718_007660).
  Glycine <=> L-Serine. 5,10-Methylenetetrahydrofolate + Glycine + H2O <=> Tetrahydrofolate + L-Serine (R00945, EC 2.1.2.1). Catalysed by glycine hydroxymethyltransferase: HU718_008675, HU718_026340, HU718_028085.
  Glycine => Hydrogen cyanide. Glycine + 2 Acceptor <=> Hydrogen cyanide + CO2 + 2 Reduced acceptor (R05704, EC 1.4.99.5). Catalysed by hydrogen cyanide synthase HcnA: hcnA (HU718_018845); hydrogen cyanide synthase HcnB: hcnB (HU718_018840); hydrogen cyanide synthase HcnC: hcnC (HU718_018835).
  Prunasin => Mandelonitrile. Prunasin + H2O <=> Mandelonitrile + D-Glucose (R02558, EC 3.2.1.21). Catalysed by beta-glucosidase: bglX.
  Amygdalin => Prunasin. Prunasin + D-Glucose <=> Amygdalin + H2O (R02985, EC 3.2.1.21). Catalysed by beta-glucosidase: bglX.
  Lotaustralin => (2R)-2-Hydroxy-2-methylbutanenitrile. Lotaustralin + H2O <=> (2R)-2-Hydroxy-2-methylbutanenitrile + beta-D-Glucose (R10039, EC 3.2.1.21). Catalysed by beta-glucosidase: bglX.
  Linamarin => Acetone cyanohydrin. Linamarin + H2O <=> Acetone cyanohydrin + beta-D-Glucose (R10040, EC 3.2.1.21). Catalysed by beta-glucosidase: bglX.

Name of this pathway: Cyanoamino acid metabolism - Pseudomonas tensinigenes
KEGG pathway ptz00460
Class: Metabolism > Metabolism of other amino acids
